EMBL GEMs Asticcacaulis taihuensis CGMCC 1 3431: PHAs Metabolism
Organism: Asticcacaulis taihuensis CGMCC 1 3431
14 reactions and 1 gene.
The model file names no subsystems; reactions are grouped by the subsystem or pathway that their identifiers have in BiGG, VMH, KEGG or MetaCyc, so a group may be only a fragment of its pathway.

- CoA + C10:0-Medium-chain length Polyhydroxyalkanoate. -> (R)-Hydroxydecanoyl-CoA + Medium-chain length Polyhydroxyalkanoate growing. in the cytosol. DPHAPC100, no gene assigned.
- (R)-Hydroxydecanoyl-CoA + Medium-chain length Polyhydroxyalkanoate growing. -> CoA + C10:0-Medium-chain length Polyhydroxyalkanoate. in the cytosol. PHAPC100, encoded by WP_090643047.1.
- (R)-3-Hydroxydodecanoyl-CoA + Medium-chain length Polyhydroxyalkanoate growing. -> CoA + C12:0-Medium-chain length Polyhydroxyalkanoate. in the cytosol. PHAPC120, encoded by WP_090643047.1.
- CoA + C12:0-Medium-chain length Polyhydroxyalkanoate. -> (R)-3-Hydroxydodecanoyl-CoA + Medium-chain length Polyhydroxyalkanoate growing. in the cytosol. DPHAPC120, no gene assigned.
- (R)-Hydroxydodecanoyl-5-en-CoA + Medium-chain length Polyhydroxyalkanoate growing. -> CoA + C12:1-Medium-chain length Polyhydroxyalkanoate. in the cytosol. PHAPC121, encoded by WP_090643047.1.
- CoA + C12:1-Medium-chain length Polyhydroxyalkanoate. -> (R)-Hydroxydodecanoyl-5-en-CoA + Medium-chain length Polyhydroxyalkanoate growing. in the cytosol. DPHAPC121, no gene assigned.
- (R)-3-hydroxytetradecanoyl-coa + Medium-chain length Polyhydroxyalkanoate growing. -> CoA + C14:0-Medium-chain length Polyhydroxyalkanoate. in the cytosol. PHAPC140, encoded by WP_090643047.1.
- CoA + C14:0-Medium-chain length Polyhydroxyalkanoate. -> (R)-3-hydroxytetradecanoyl-coa + Medium-chain length Polyhydroxyalkanoate growing. in the cytosol. DPHAPC140, no gene assigned.
- (R)-3-hydroxy-cis-myristol-7-eoyl-CoA + Medium-chain length Polyhydroxyalkanoate growing. -> CoA + C14:1-Medium-chain length Polyhydroxyalkanoate. in the cytosol. PHAPC141, encoded by WP_090643047.1.
- CoA + C14:1-Medium-chain length Polyhydroxyalkanoate. -> (R)-3-hydroxy-cis-myristol-7-eoyl-CoA + Medium-chain length Polyhydroxyalkanoate growing. in the cytosol. DPHAPC141, no gene assigned.
- (R)-Hydroxyhexanoyl-CoA + Medium-chain length Polyhydroxyalkanoate growing. -> CoA + C6:0-Medium-chain length Polyhydroxyalkanoate in the cytosol. PHAPC60, encoded by WP_090643047.1.
- CoA + C6:0-Medium-chain length Polyhydroxyalkanoate -> (R)-Hydroxyhexanoyl-CoA + Medium-chain length Polyhydroxyalkanoate growing. in the cytosol. DPHAPC60, no gene assigned.
- (R)-Hydroxyoctanoyl-CoA + Medium-chain length Polyhydroxyalkanoate growing. -> CoA + C8:0-Medium-chain length Polyhydroxyalkanoate. in the cytosol. PHAPC80, encoded by WP_090643047.1.
- CoA + C8:0-Medium-chain length Polyhydroxyalkanoate. -> (R)-Hydroxyoctanoyl-CoA + Medium-chain length Polyhydroxyalkanoate growing. in the cytosol. DPHAPC80, no gene assigned.